Target: Hyal2
Organism: Mus musculus (translated from human by orthology)
Evidence: text mining, prediction, high-throughput screens or automatic expansion of pathway diagrams; not curated as such by hand
Identifier: O35632
Protein name: Hyaluronidase-2

Text-mined or predicted regulation:
1. Transcription factors without a cited paper, each regulates transcription of Hyal2: Ctcf, Fos [PAZAR, DoRothEA confidence D]; Irf2, Klf13 [ReMap, DoRothEA confidence D]